One subsystem of EMBL GEMs Streptomyces avermitilis MA 4680 NBRC 14893, a genome-scale metabolic model of Streptomyces avermitilis MA 4680 NBRC 14893: 4 reactions and 3 genes.
The model file names no subsystems; reactions are grouped by the subsystem or pathway that their identifiers have in BiGG, VMH, KEGG or MetaCyc, so a group may be only a fragment of its pathway.

- 2 Glyoxylate + H+ → 2-Hydroxy-3-oxopropanoate + CO2 in the cytosol. Glyoxalate carboligase (EC 4.1.1.47), encoded by WP_010983468.1.
- ATP + (R)-Glycerate → 3-Phospho-D-glycerate + ADP + H+ in the cytosol. Glycerate kinase (EC 2.7.1.31), encoded by WP_010983357.1.
- Glyoxylate + H+ + NADH → Glycolate + NAD+ in the cytosol. Glycolate dehydrogenase (NAD) (EC 1.1.1.79), encoded by WP_010982981.1.
- ATP + CoA + Oxalate → AMP + Oxalyl-CoA + Diphosphate in the cytosol. OXACOAL (EC 6.2.1.8), no gene assigned.

Genes: WP_010983468.1, WP_010983357.1, WP_010982981.1

Subsystem: Glyoxylate Metabolism